Organism: Methyloligella halotolerans. Proteins placed by automatic annotation (unreviewed entries).

Sub-pathway: phosphatidylethanolamine from CDP-diacylglycerol
Step 2 of 2: phosphatidylserine decarboxylase (EC 4.1.1.65). Genes: psd (A7A08_02665, A0A1E2RWF0)
  a 1,2-diacyl-sn-glycero-3-phospho-L-serine + H(+) = a 1,2-diacyl-sn-glycero-3-phosphoethanolamine + CO2 [RHEA:20828]

Pathway: phosphatidylethanolamine biosynthesis (phospholipid metabolism) in Methyloligella halotolerans.
